Organism: Beta vulgaris
Source: MapMan bin assignment (PLAZA 5.0)

Subgroup 1 (1):
EL10Ac3g05274

Subgroup 2 (1):
EL10Ac2g02984

Subgroup 3 (1):
EL10Ac8g20060

Subgroup 4 (1):
EL10Ac8g19763

Subgroup 5 (1):
EL10Ac5g11686

Granule-bound (amylose) (1):
EL10Ac5g12400

Amylose regulatory scaffold protein (1):
EL10Ac2g03151

MapMan bin: Carbohydrate metabolism > starch metabolism > biosynthesis > starch synthase activities
Identifier: 3.2.2.4
Parent bin: Carbohydrate metabolism > starch metabolism > biosynthesis
Child terms with annotated genes: Carbohydrate metabolism > starch metabolism > biosynthesis > starch synthase activities > starch synthase (SSI) (1); Carbohydrate metabolism > starch metabolism > biosynthesis > starch synthase activities > starch synthase (SSII) (1); Carbohydrate metabolism > starch metabolism > biosynthesis > starch synthase activities > starch synthase (SSIII) (1); Carbohydrate metabolism > starch metabolism > biosynthesis > starch synthase activities > starch synthase (SSIV) (1); Carbohydrate metabolism > starch metabolism > biosynthesis > starch synthase activities > starch synthase (SS5) (1); Carbohydrate metabolism > starch metabolism > biosynthesis > starch synthase activities > granule-bound starch (amylose) synthase (1); Carbohydrate metabolism > starch metabolism > biosynthesis > starch synthase activities > amylose biosynthesis regulatory scaffold protein (1)
